Glycine, serine and threonine metabolism in Phocaeicola faecalis
Subsystem of 2786956.3 (emmamglass/ProbioticsAndWomensHealth), a genome-scale metabolic model of Phocaeicola faecalis. It holds 23 reactions and 30 genes.
The model file names no subsystems; reactions are grouped by the subsystem or pathway that their identifiers have in BiGG, VMH, KEGG or MetaCyc, so a group may be only a fragment of its pathway.
Identifiers like rei:IE4771_PB00253 are KEGG genes, often of other species, which seem to stand in for this genome's matching genes.

reaction | equation | compartment | EC | gene rule | PMID
R09800 | Ectoine + H2O <=> (2S)-2-acetamido-4-aminobutanoate | cytosol | 3.5.4.44 | rei:IE4771_PB00253 or pci:PCH70_18590 | -
D-Glycerate Dehydrogenase | Glycerate + NAD <=> Hydroxypyruvate + NADH + H+ | cytosol | 1.1.1.26, 1.1.1.29, 1.1.1.81 | bdh:GV66_20810 | -
Aspartate Kinase | ATP + L-Aspartate <=> 4-Phospho-L-aspartate + ADP | cytosol | 2.7.2.4 | bvu:BVU_3856 or bvu:BVU_2050 or bvu:BVU_3260 | -
Aspartate-Semialdehyde Dehydrogenase | NADPH + H+ + 4-Phospho-L-aspartate <=> NADP + Phosphate + L-Aspartate4-semialdehyde | cytosol | 1.2.1.11 | bvu:BVU_0205 or kci:CKCE_0405 | -
L-2,4-diaminobutyrate:2-oxoglutarate 4-aminotransferase | L-Aspartate4-semialdehyde + L-Glutamate <=> L-2,4-Diaminobutyrate + 2-Oxoglutarate | cytosol | 2.6.1.-, 2.6.1.76 | cfu:CFU_2187 or mmob:F6R98_00885 | -
3Php Transaminase | 2-Oxoglutarate + phosphoserine <=> 3-Phosphonooxypyruvate + L-Glutamate | cytosol | 2.6.1.52 | bvu:BVU_3241 | -
Phosphoglycerate Dehydrogenase | NAD + 3-Phosphoglycerate <=> NADH + H+ + 3-Phosphonooxypyruvate | cytosol | 1.1.1.95 | bsa:Bacsa_0219 | -
Homoserine Dehydrogenase | NAD + L-Homoserine <=> NADH + H+ + L-Aspartate4-semialdehyde | cytosol | 1.1.1.3 | bvu:BVU_2050 | -
Homoserine Dehydrogenase | NADP + L-Homoserine <=> NADPH + H+ + L-Aspartate4-semialdehyde | cytosol | 1.1.1.3 | bvu:BVU_2050 | -
Rxn0-5234.M.Chlamyexp.L-Allo-Threonine | L-Allothreonine <=> Acetaldehyde + Glycine | cytosol | 4.1.2.48, 4.1.2.49, 4.1.2.5 | bvu:BVU_1700 | -
Glycine-Cleavage Complex (Lipoylprotein), Mitochondrial | Glycine + H+ + Lipoylprotein <=> CO2 + S-Aminomethyldihydrolipoylprotein | cytosol | 1.4.4.2 | bvu:BVU_3019 | -
S-Aminomethyldihydrolipoylprotein:(6S)-Tetrahydrofolate Aminomethyltransferase (Ammonia-Forming) | S-Aminomethyldihydrolipoylprotein + Tetrahydrofolate <=> 5-10-Methylenetetrahydrofolate + Dihydrolipolprotein + NH3 | cytosol | 2.1.2.10 | bvu:BVU_3828 | -
5,10-Methylenetetrahydrofolate:glycine hydroxymethyltransferase | L-Serine + Tetrahydrofolate <=> H2O + Glycine + 5-10-Methylenetetrahydrofolate | cytosol | 2.1.2.1 | bvu:BVU_3341 | -
Threonine Aldolase | L-Threonine <=> Glycine + Acetaldehyde | cytosol | 4.1.2.5 | bvu:BVU_1700 | -
Acetyl-Coa:Glycine C-Acetyltransferase | Acetyl-CoA + Glycine <=> L-2-Amino-acetoacetate + CoA | cytosol | 2.3.1.29 | pdi:BDI_1237 | -
L-Threonine:NAD+ oxidoreductase | NAD + L-Threonine <=> NADH + H+ + L-2-Amino-acetoacetate | cytosol | 1.1.1.103 | fek:C1H87_02770 | -
dihydrolipoylprotein:NAD+ oxidoreductase | NAD + Dihydrolipolprotein <=> Lipoylprotein + NADH + H+ | cytosol | 1.8.1.4 | bdo:EL88_24795 or bdo:EL88_03190 | -
L-O-Phosphoserine phosphohydrolase | phosphoserine + H2O => Phosphate + L-Serine | cytosol | 3.1.3.3 | bvu:BVU_3158 or pcat:Pcatena_05720 | -
L-Serine Ammonia-Lyase | L-Serine => Pyruvate + NH3 | cytosol | 4.2.1.13, 4.3.1.17, 4.3.1.19 | bvu:BVU_2444 | -
Cdp-Diacylglycerol:L-Serine 3-Phosphatidyltransferase | CDP-diacylglycerol + L-Serine <=> CMP + H+ + ps_BS | cytosol | 2.7.8.8 | sand:H3309_10545 or bvu:BVU_1883 | -
Tryptophan Synthase | L-Serine + Indoleglycerol phosphate <=> H2O + L-Tryptophan + Glyceraldehyde3-phosphate | cytosol | 4.2.1.20 | bvu:BVU_4093 or bvu:BVU_4087 or bvu:BVU_2439 | -
Creatine amidinohydrolase | Creatine + H2O => Urea + Sarcosine | cytosol | 3.5.3.3 | rsk:RSKD131_0051 | -
O-Phospho-L-homoserine phospho-lyase (adding water) | O-Phospho-L-homoserine + H2O => Phosphate + L-Threonine | cytosol | 4.2.3.1, 4.2.99.2 | bdo:EL88_03245 | -

Genes: bvu:BVU_2444, bvu:BVU_3828, bdo:EL88_24795, bdo:EL88_03190, rei:IE4771_PB00253, pci:PCH70_18590, bvu:BVU_3019, sand:H3309_10545, bvu:BVU_1883, bvu:BVU_4093, bvu:BVU_4087, bvu:BVU_2439, bdh:GV66_20810, bvu:BVU_3856, bvu:BVU_2050, bvu:BVU_3260, bvu:BVU_1700, bvu:BVU_3158, pcat:Pcatena_05720, cfu:CFU_2187, mmob:F6R98_00885, bvu:BVU_3241, bvu:BVU_0205, kci:CKCE_0405, bsa:Bacsa_0219, bvu:BVU_3341, rsk:RSKD131_0051, pdi:BDI_1237, bdo:EL88_03245, fek:C1H87_02770